Fatty acid elongation in Saccharomyces eubayanus
Subsystem of Saccharomyces_eubayanus (Yeast-Species-GEMs, models), a genome-scale metabolic model of Saccharomyces eubayanus. It holds 27 reactions and 6 genes.

1. peroxisomal acyl-CoA thioesterase, EC 3.1.2.2
   decanoyl-CoA + H2O -> CoA + decanoate + H+  (peroxisome)
   Genes: A0A0L8RGU2_SACEU

2. peroxisomal acyl-CoA thioesterase, EC 3.1.2.2
   H2O + lauroyl-CoA -> CoA + H+ + laurate  (peroxisome)
   Genes: A0A0L8RGU2_SACEU

3. peroxisomal acyl-CoA thioesterase, EC 3.1.2.2
   H2O + palmitoyl-CoA -> CoA + H+ + palmitate  (peroxisome)
   Genes: A0A0L8RGU2_SACEU

4. peroxisomal acyl-CoA thioesterase, EC 3.1.2.2
   H2O + myristoyl-CoA -> CoA + H+ + myristate  (peroxisome)
   Genes: A0A0L8RGU2_SACEU

5. peroxisomal acyl-CoA thioesterase, EC 3.1.2.2
   H2O + stearoyl-CoA -> CoA + H+ + stearate  (peroxisome)
   Genes: A0A0L8RGU2_SACEU

6. peroxisomal acyl-CoA thioesterase, EC 3.1.2.2
   H2O + octanoyl-CoA -> CoA + H+ + octanoate  (peroxisome)
   Genes: A0A0L8RGU2_SACEU

7. enoyl-ACP reductase (butanoyl-ACP), EC 1.3.1.104
   H+ + NADPH + trans-but-2-enoyl-ACP -> NADP(+) + butanoyl-ACP  (mitochondrion)
   Genes: A0A0L8RN46_SACEU

8. enoyl-ACP reductase (hexanoyl-ACP), EC 1.3.1.104
   H+ + NADPH + trans-hex-2-enoyl-ACP -> NADP(+) + hexanoyl-ACP  (mitochondrion)
   Genes: A0A0L8RN46_SACEU

9. enoyl-ACP reductase (octanoyl-ACP), EC 1.3.1.104
   H+ + NADPH + trans-oct-2-enoyl-ACP -> NADP(+) + octanoyl-ACP  (mitochondrion)
   Genes: A0A0L8RN46_SACEU

10. elongase I (3-oxotetradecanoyl-CoA), EC 2.3.1.199
   lauroyl-CoA + malonyl-CoA + H+ -> CO2 + CoA + 3-oxotetradecanoyl-CoA  (endoplasmic reticulum membrane)
   Genes: A0A0L8RG70_SACEU

11. trans-2-enoyl-CoA reductase (n-C14:0CoA), EC 1.3.1.93
   H+ + NADPH + trans-tetradec-2-enoyl-CoA -> myristoyl-CoA + NADP(+)  (endoplasmic reticulum membrane)
   Genes: A0A0L8RLK9_SACEU

12. elongase I (3-oxopalmitoyl-CoA), EC 2.3.1.199
   malonyl-CoA + H+ + myristoyl-CoA -> CO2 + CoA + 3-oxopalmitoyl-CoA  (endoplasmic reticulum membrane)
   Genes: A0A0L8RG70_SACEU

13. trans-2-enoyl-CoA reductase (n-C16:0CoA), EC 1.3.1.93
   H+ + NADPH + trans-hexadec-2-enoyl-CoA -> palmitoyl-CoA + NADP(+)  (endoplasmic reticulum membrane)
   Genes: A0A0L8RLK9_SACEU

14. elongase II (3-oxooctadecanoyl-CoA), EC 2.3.1.199
   malonyl-CoA + H+ + palmitoyl-CoA -> CO2 + CoA + 3-oxooctadecanoyl-CoA  (endoplasmic reticulum membrane)
   Genes: A0A0L8RNH6_SACEU

15. trans-2-enoyl-CoA reductase (n-C18:0CoA), EC 1.3.1.93
   H+ + NADPH + trans-octadec-2-enoyl-CoA -> stearoyl-CoA + NADP(+)  (endoplasmic reticulum membrane)
   Genes: A0A0L8RLK9_SACEU

16. elongase II or III (3-oxoicosanoyl-CoA), EC 2.3.1.199
   malonyl-CoA + H+ + stearoyl-CoA -> CO2 + CoA + 3-oxoicosanoyl-CoA  (endoplasmic reticulum membrane)
   Genes: A0A0L8RNH6_SACEU or A0A0L8RF21_SACEU

17. trans-2-enoyl-CoA reductase (n-C20:0CoA), EC 1.3.1.93
   H+ + NADPH + trans-icos-2-enoyl-CoA -> icosanoyl-CoA + NADP(+)  (endoplasmic reticulum membrane)
   Genes: A0A0L8RLK9_SACEU

18. elongase II or III (3-oxodocosanoyl-CoA), EC 2.3.1.199
   malonyl-CoA + H+ + icosanoyl-CoA -> CO2 + CoA + 3-oxodocosanoyl-CoA  (endoplasmic reticulum membrane)
   Genes: A0A0L8RNH6_SACEU or A0A0L8RF21_SACEU

19. trans-2-enoyl-CoA reductase (n-C22:0CoA), EC 1.3.1.93
   H+ + NADPH + trans-docos-2-enoyl-CoA -> docosanoyl-CoA + NADP(+)  (endoplasmic reticulum membrane)
   Genes: A0A0L8RLK9_SACEU

20. elongase II or III (3-oxotetracosanoyl-CoA), EC 2.3.1.199
   malonyl-CoA + H+ + docosanoyl-CoA -> CO2 + CoA + 3-oxotetracosanoyl-CoA  (endoplasmic reticulum membrane)
   Genes: A0A0L8RNH6_SACEU or A0A0L8RF21_SACEU

21. trans-2-enoyl-CoA reductase (n-C24:0CoA), EC 1.3.1.93
   H+ + NADPH + trans-tetracos-2-enoyl-CoA -> tetracosanoyl-CoA + NADP(+)  (endoplasmic reticulum membrane)
   Genes: A0A0L8RLK9_SACEU

22. elongase III (3-oxohexacosanoyl-CoA), EC 2.3.1.199
   malonyl-CoA + H+ + tetracosanoyl-CoA -> CO2 + CoA + 3-oxohexacosanoyl-CoA  (endoplasmic reticulum membrane)
   Genes: A0A0L8RF21_SACEU

23. trans-2-enoyl-CoA reductase (n-C26:0CoA), EC 1.3.1.93
   H+ + NADPH + trans-hexacos-2-enoyl-CoA -> NADP(+) + hexacosanoyl-CoA  (endoplasmic reticulum membrane)
   Genes: A0A0L8RLK9_SACEU

24. peroxisomal acyl-CoA thioesterase (4:0), EC 3.1.2.2
   H2O + butanoyl-CoA -> CoA + H+ + butyrate  (peroxisome)
   Genes: A0A0L8RGU2_SACEU

25. peroxisomal acyl-CoA thioesterase (6:0), EC 3.1.2.2
   H2O + hexanoyl-CoA -> CoA + H+ + hexanoate  (peroxisome)
   Genes: A0A0L8RGU2_SACEU

26. peroxisomal acyl-CoA thioesterase (16:1), EC 3.1.2.2
   H2O + palmitoleoyl-CoA(4-) -> CoA + H+ + palmitoleate  (peroxisome)
   Genes: A0A0L8RGU2_SACEU

27. peroxisomal acyl-CoA thioesterase (18:1), EC 3.1.2.2
   H2O + oleoyl-CoA -> CoA + H+ + oleate  (peroxisome)
   Genes: A0A0L8RGU2_SACEU

Genes: A0A0L8RGU2_SACEU, A0A0L8RN46_SACEU, A0A0L8RG70_SACEU, A0A0L8RNH6_SACEU, A0A0L8RF21_SACEU, A0A0L8RLK9_SACEU